# Solyc07g043270.2 targets

Organism: Solanum lycopersicum
Source: PlantRegMap
Method: promoter motif matches that lie in conserved elements or pass the FunTFBS conservation filter

Targets with a functional binding site (FunTFBS) (78):
CBL1, ER43, GRAS10, hsp100/ClpB, IAA2, MKK4, NITF, Solyc01g005420.2, Solyc01g066640.2, Solyc01g080500.2, Solyc01g087090.2, Solyc01g087890.2, Solyc01g098280.2, Solyc01g107460.2, Solyc01g108100.2, Solyc02g064640.2, Solyc02g077090.2, Solyc02g078230.1, Solyc02g079360.1, Solyc02g093780.1, Solyc02g093980.2, Solyc03g006610.2, Solyc03g007180.1, Solyc03g093370.1, Solyc03g097540.1,
Solyc03g098590.2, Solyc03g113550.2, Solyc03g117120.2, Solyc03g117780.2, Solyc03g118780.2, Solyc03g119070.2, Solyc03g119590.1, Solyc03g119600.1, Solyc03g122200.1, Solyc03g122220.1, Solyc04g007120.2, Solyc04g010190.1, Solyc04g054420.1, Solyc04g074490.2, Solyc04g076660.2, Solyc04g076670.2, Solyc04g077850.2, Solyc05g008380.2, Solyc05g009690.2, Solyc05g012500.2, Solyc05g016410.2, Solyc06g036170.1, Solyc06g051520.2, Solyc06g051660.1, Solyc06g053790.2,
Solyc06g068180.2, Solyc06g068710.2, Solyc06g082830.2, Solyc07g008150.2, Solyc07g052710.1, Solyc07g053980.2, Solyc07g062300.2, Solyc07g062760.1, Solyc07g064230.2, Solyc08g013740.2, Solyc08g068070.2, Solyc09g014790.2, Solyc09g031720.1, Solyc09g057640.2, Solyc10g018010.1, Solyc10g047300.1, Solyc10g076720.1, Solyc10g078150.1, Solyc11g013000.1, Solyc11g044470.1, Solyc11g065620.1, Solyc12g005020.1, Solyc12g014170.1, sumo, SWI3C,
TBG3, TFT1, TM29

Targets with a motif in a conserved element (156):
Solyc05g045740.1, Solyc08g065940.2, Solyc06g060300.1, Solyc11g010180.1, Solyc01g091930.2, Solyc02g070820.1, Solyc08g006660.1, Solyc09g057910.2, Solyc05g008720.1, Solyc11g056400.1, Solyc03g120760.2, Solyc12g042920.1, Solyc07g041630.1, Solyc08g023510.1, Solyc11g012900.1, Solyc03g078730.1, Solyc11g045440.1, Solyc08g077450.2, Solyc03g096880.2, Solyc07g054410.1, Solyc04g072480.2, Solyc03g006870.2, Solyc09g056290.1, Solyc02g083410.2, Solyc01g020160.1,
Solyc10g024290.1, Solyc11g072400.1, Solyc10g008070.2, Solyc02g086220.2, Solyc04g039760.1, Solyc06g075580.2, Solyc09g018450.2, Solyc09g010060.2, Solyc01g104260.2, Solyc03g034270.2, Solyc03g031750.1, Solyc08g065950.1, Solyc11g008020.1, Solyc09g059870.1, Solyc06g065890.1, Solyc04g078620.2, Solyc06g049020.1, Solyc12g007060.1, Solyc02g084300.1, Solyc07g056340.2, Solyc04g077430.2, Solyc03g115490.1, CIP2b, Solyc11g012970.1, Solyc04g080510.2,
Solyc10g079590.1, Solyc03g111320.1, Solyc09g007460.2, Solyc03g121270.2, Solyc02g069120.2, Solyc08g061270.1, Solyc11g065930.1, Solyc01g091420.1, Solyc11g070170.1, Solyc08g062180.1, Solyc01g098750.2, Solyc08g079140.1, Solyc02g072020.1, Solyc01g096510.2, Solyc03g117680.2, Solyc01g080380.2, Solyc11g012960.1, Solyc03g119570.1, Solyc01g091940.2, Solyc05g054310.2, Solyc12g098670.1, Solyc04g076480.2, Solyc09g064240.2, Solyc02g087960.2, Solyc04g054270.2,
Solyc02g065720.2, Solyc01g086920.2, Solyc06g068170.1, Solyc11g044630.1, Solyc00g125980.1, Solyc06g050980.2, Solyc07g041290.1, Solyc07g052940.2, Solyc02g082560.1, LAT61, Solyc03g063780.1, Solyc03g061550.1, Solyc11g044650.1, eIF-5A3, Solyc06g036070.2, Solyc05g008730.1, Solyc02g082440.1, Solyc03g120810.2, Solyc09g010690.2, Solyc12g100130.1, Solyc10g083920.1, Solyc03g007480.2, Solyc05g052470.2, Solyc11g011450.1, Solyc02g061990.2,
Solyc10g086650.1, Solyc04g077420.2, Solyc03g025180.2, Solyc10g055450.1, Solyc09g089910.1, Solyc01g108720.1, Solyc00g244300.1, Solyc02g092570.1, Solyc11g068500.1, Solyc12g099890.1, Solyc11g063520.1, Solyc03g095510.2, Solyc08g005020.2, Solyc02g088050.1, Solyc06g069440.2, Solyc01g007700.2, Solyc03g112720.2, Solyc08g042130.2, Solyc06g075970.2, Solyc11g066830.1, Solyc08g076730.2, Solyc11g062040.1, Solyc01g007880.2, Solyc01g017500.1, Solyc09g005190.1,
Solyc05g008040.2, Solyc02g091820.1, Solyc09g061430.2, Solyc01g100530.2, Solyc02g093170.2, Solyc12g099710.1, Solyc00g097960.1, Solyc11g056240.1, Solyc08g022000.1, Solyc07g043270.2, Solyc01g067180.2, Solyc02g089370.2, Solyc08g005340.1, SAM1, Solyc03g112050.2, Solyc11g069460.1, Solyc04g014570.2, Solyc07g005120.2, Solyc12g036710.1, Solyc03g062800.1, Solyc05g012480.2, Solyc11g056250.1, Solyc08g068100.2, Solyc08g065850.1, Solyc02g087230.2,
Solyc12g088350.1, Solyc01g007720.2, WRKY81, Solyc01g068260.2, Solyc03g119520.2, Solyc11g010190.1
